MapMan bin: Cell wall organisation > hemicellulose > xylan > biosynthesis > xylosyltransferase activities
Species: Utricularia gibba
Database: MapMan bin assignment (PLAZA 5.0)
Identifier: 21.2.2.1.3
Parent bin: Cell wall organisation > hemicellulose > xylan > biosynthesis
Child terms with annotated genes: Cell wall organisation > hemicellulose > xylan > biosynthesis > xylosyltransferase activities > xylosyltransferase (IRX9) (4); Cell wall organisation > hemicellulose > xylan > biosynthesis > xylosyltransferase activities > xylosyltransferase (IRX10) (3); Cell wall organisation > hemicellulose > xylan > biosynthesis > xylosyltransferase activities > xylosyltransferase (IRX14) (2)

Cell wall organisation > hemicellulose > xylan > biosynthesis > xylosyltransferase activities > xylosyltransferase (IRX9) (4):
unitig_22.g5084, unitig_37.g13068, unitig_748.g7502, unitig_88.g27692

Cell wall organisation > hemicellulose > xylan > biosynthesis > xylosyltransferase activities > xylosyltransferase (IRX10) (3):
- unitig_62.g23576
- unitig_8.g2893
- unitig_21.g20341

Cell wall organisation > hemicellulose > xylan > biosynthesis > xylosyltransferase activities > xylosyltransferase (IRX14) (2):
- unitig_21.g20471
- unitig_744.g24374
